Organism: Candidatus Paraburkholderia kirkii UZHbot1. Proteins placed by automatic annotation (unreviewed entries).

Sub-pathway: isocitrate from oxaloacetate
Step 1 of 2: citrate synthase (unknown stereospecificity) (EC 2.3.3.16); citrate (Si)-synthase (EC 2.3.3.1). Genes: BKIR_c203_4881 (G4M9J4)
  oxaloacetate + acetyl-CoA + H2O = citrate + CoA + H(+) [RHEA:16845]
Step 2 of 2: aconitate hydratase (EC 4.2.1.3); 2-methylisocitrate dehydratase (EC 4.2.1.99). Genes: BKIR_c92_0586 (G4MJI3)
  citrate = D-threo-isocitrate [RHEA:10336]
  (2S,3R)-3-hydroxybutane-1,2,3-tricarboxylate = 2-methyl-cis-aconitate + H2O [RHEA:17941]

Sub-pathway: succinate from succinyl-CoA (ligase route)
Step 1 of 1: succinate--CoA ligase (ADP-forming) (EC 6.2.1.5); succinate--CoA ligase (GDP-forming) (EC 6.2.1.4). Genes: sucD (BKIR_c22_0104, G4M9Y3), sucC (BKIR_c22_0105, G4M9Y4)
  succinate + ATP + CoA = succinyl-CoA + ADP + phosphate [RHEA:17661]
  GTP + succinate + CoA = succinyl-CoA + GDP + phosphate [RHEA:22120]

Sub-pathway: fumarate from succinate (eukaryal route)
Step 1 of 1: succinate dehydrogenase (EC 1.3.5.1). Genes: BKIR_c60_2292 (G4MFV2)
  a quinone + succinate = fumarate + a quinol [RHEA:40523]

Sub-pathway: (S)-malate from fumarate
Step 1 of 1: fumarate hydratase (EC 4.2.1.2). Genes: fumC (BKIR_c14_3202, G4M5N8)
  (S)-malate = fumarate + H2O [RHEA:12460]

Not placed at a step:
Other members. Genes: BKIR_c60_2293 (G4MFV3)

Pathway: tricarboxylic acid cycle (carbohydrate metabolism) in Candidatus Paraburkholderia kirkii UZHbot1.
